7-cyano-7-deazaguanine biosynthesis in Allosphingosinicella indica

Class: Purine metabolism. Proteins placed by automatic annotation (unreviewed entries).

Member: 7-carboxy-7-deazaguanine synthase (EC 4.3.99.3). Genes: queE (SAMN06295910_0315, A0A1X7FYX4)
  6-carboxy-5,6,7,8-tetrahydropterin + H(+) = 7-carboxy-7-carbaguanine + NH4(+) [RHEA:27974]
Member: 7-cyano-7-deazaguanine synthase (EC 6.3.4.20). Genes: queC (SAMN06295910_0316, A0A1X7FZ19)
  7-carboxy-7-carbaguanine + NH4(+) + 2 ATP = 7-cyano-7-carbaguanine + 2 AMP + 2 diphosphate + 2 H(+) [RHEA:27982]
